PHAs Metabolism in Chlorogloeopsis fritschii PCC 6912
Subsystem of EMBL GEMs Chlorogloeopsis fritschii PCC 6912, a genome-scale metabolic model of Chlorogloeopsis fritschii PCC 6912. It holds 8 reactions and 1 gene.
The model file names no subsystems; reactions are grouped by the subsystem or pathway that their identifiers have in BiGG, VMH, KEGG or MetaCyc, so a group may be only a fragment of its pathway.

reaction | equation | compartment | EC | gene rule | PMID
3 Hydroxyacyl ACPCoA Transacylase | (R)-3-Hydroxydecanoyl-[acyl-carrier protein] + CoA <=> Acyl carrier protein + (R)-Hydroxydecanoyl-CoA | cytosol | - | - | -
3 Hydroxyacyl ACPCoA Transacylase | (R)-3-Hydroxytetradecanoyl-[acyl-carrier protein] + CoA <=> Acyl carrier protein + (R)-3-hydroxytetradecanoyl-coa | cytosol | - | - | -
3 Hydroxyacyl ACPCoA Transacylase | (R)-3-Hydroxyhexanoyl-[acyl-carrier protein] + CoA <=> Acyl carrier protein + (R)-Hydroxyhexanoyl-CoA | cytosol | - | - | -
3 Hydroxyacyl ACPCoA Transacylase | (R)-3-Hydroxyoctanoyl-[acyl-carrier protein] + CoA <=> Acyl carrier protein + (R)-Hydroxyoctanoyl-CoA | cytosol | - | - | -
3R  3 Hydroxyacyl CoANADP oxidoreductase | 3-Oxooctanoyl-CoA + H+ + NADPH <=> NADP+ + (R)-Hydroxyoctanoyl-CoA | cytosol | 1.1.1.36 | WP_016874520.1 | -
3R  3 Hydroxyacyl CoANADP oxidoreductase | 3-Oxohexanoyl-CoA + H+ + NADPH <=> NADP+ + (R)-Hydroxyhexanoyl-CoA | cytosol | 1.1.1.36 | WP_016874520.1 | -
3R  3 Hydroxyacyl CoANADP oxidoreductase | 3-Oxotetradecanoyl-CoA + H+ + NADPH <=> NADP+ + (R)-3-hydroxytetradecanoyl-coa | cytosol | 1.1.1.36 | WP_016874520.1 | -
3R  3 Hydroxyacyl CoANADP oxidoreductase | 3-Oxodecanoyl-CoA + H+ + NADPH <=> NADP+ + (R)-Hydroxydecanoyl-CoA | cytosol | 1.1.1.36 | WP_016874520.1 | -